Ent-kaurene biosynthesis

Organism: Fragaria vesca
Source: Plant Reactome R-FVE-1119348; GO: ent-kaurene biosynthetic process (GO:0033332)

Inferred computationally, by protein orthology, from the curated rice pathway; names of forms and residue numbers follow that pathway's proteins.

Parent pathway: Secondary metabolism

Steps in order:

Step 1: ent-copalyl diphosphate synthase
Inputs: geranylgeranyl diphosphate
Outputs: ent-copalyl diphosphate
Location: plastid stroma
Catalyst: Homologues of ent-kaurene synthase A [chloroplast], ent-copalyl diphosphate synthase activity (EC 5.5.1.13)
Where:
  geranylgeranyl diphosphate = 2-trans,6-trans,10-trans-geranylgeranyl diphosphate
  ent-copalyl diphosphate = 5beta,9alpha,10alpha-labda-8(20),13-dien-15-yl diphosphate
  Homologues of ent-kaurene synthase A = any of mrna27799.1-v1.0-hybrid, mrna19701.1-v1.0-hybrid, mrna20288.1-v1.0-hybrid, mrna27801.1-v1.0-hybrid, mrna20295.1-v1.0-hybrid
Followed by: step 2

Step 2: Ent-kaurene synthase
Inputs: ent-copalyl diphosphate [plastid stroma]
Outputs: PPi [chloroplast] + ent-kaur-16-ene [plastid stroma]
Catalyst: Homologues of ent-kaurene synthase [chloroplast], ent-kaurene synthase activity (EC 4.2.3.19)
Where:
  ent-kaur-16-ene = ent-kaurene
  Homologues of ent-kaurene synthase = any of mrna19699.1-v1.0-hybrid, mrna19690.1-v1.0-hybrid

Participating genes (7): mrna19690.1-v1.0-hybrid, mrna19699.1-v1.0-hybrid, mrna19701.1-v1.0-hybrid, mrna20288.1-v1.0-hybrid, mrna20295.1-v1.0-hybrid, mrna27799.1-v1.0-hybrid, mrna27801.1-v1.0-hybrid